Organism: Microbacterium endophyticum. Proteins placed by automatic annotation (unreviewed entries).

Sub-pathway: acetyl-CoA from acetate
Step 1 of 2: acetate kinase (EC 2.7.2.1). Genes: ackA (FHX49_000699, A0A7W4YLH0)
  acetate + ATP = acetyl phosphate + ADP [RHEA:11352]
Step 2 of 2: phosphate acetyltransferase (EC 2.3.1.8). Genes: FHX49_000700 (A0A7W4YM49)
  acetyl-CoA + phosphate = acetyl phosphate + CoA [RHEA:19521]

Pathway: acetyl-CoA biosynthesis (metabolic intermediate biosynthesis) in Microbacterium endophyticum.
